Organism: Brugia pahangi. Proteins placed by automatic annotation (unreviewed entries).

Member: deoxyhypusine monooxygenase (EC 1.14.99.29). Genes: BPAG_LOCUS13749 (A0A0N4TXV8)
  [eIF5A protein]-deoxyhypusine + AH2 + O2 = [eIF5A protein]-hypusine + A + H2O [RHEA:14101]

Pathway: eIF5A hypusination (protein modification) in Brugia pahangi.
